MapMan bin: Cell cycle organisation > cytokinesis > cell-plate formation > phragmoplastin (DRP1)
Species: Saccharum spontaneum
Database: MapMan bin assignment (PLAZA 5.0)
Identifier: 13.4.2.6
Parent bin: Cell cycle organisation > cytokinesis > cell-plate formation

Genes assigned to this bin (14):
Sspon.01G0014940-3C, Sspon.01G0014940-4D, Sspon.01G0014940-2B, Sspon.03G0009040-3C, Sspon.01G0056850-1C, Sspon.03G0009040-2P, Sspon.03G0009040-3P, Sspon.02G0039740-1B, Sspon.03G0009040-1A, Sspon.02G0039740-2C, Sspon.03G0009040-1P, Sspon.03G0009040-2B, Sspon.01G0014940-1A, Sspon.03G0009040-4D
